# LOC107409916 targets

Organism: Ziziphus jujuba
Source: PlantRegMap
Method: promoter scan with the factor's binding motif, no further support

Genes with the motif in their promoter (1380):
LOC107434316, LOC107433361, LOC107412907, LOC107403362, LOC107430053, LOC107429879, LOC107405023, LOC107412000, LOC107416939, LOC107431459, LOC107416256, LOC107421631, LOC107413528, LOC107432493, LOC107421363, LOC107407297, LOC107409210, LOC107414684, LOC107428910, LOC107424632, LOC107435636, LOC107409850, LOC107420513, LOC107420274, LOC107403780,
LOC107408485, LOC107411135, LOC107425194, LOC107414668, LOC107429088, LOC107430227, LOC107431460, LOC107405289, LOC107434927, LOC107406832, LOC107413731, LOC107421067, LOC107406530, LOC107413677, LOC107415371, LOC107405139, LOC107422253, LOC107405018, LOC107403397, LOC107421258, LOC107406411, LOC107424463, LOC107408844, LOC107407001, LOC107425464,
LOC107407622, LOC107425513, LOC107433054, LOC107414605, LOC107406412, LOC107422976, LOC107428932, LOC107421700, LOC107418968, LOC107427060, LOC107427469, LOC107425988, LOC107428303, LOC107420092, LOC107403598, LOC107408845, LOC107418309, LOC107430793, LOC107434766, LOC107427035, LOC107408580, LOC107416557, LOC107414134, LOC107423840, LOC107418873,
TRNAR-UCG, LOC107417997, LOC107427818, LOC107417074, LOC107432728, LOC107426301, LOC107424074, LOC107432758, LOC107406961, LOC107431899, LOC107408088, LOC107427551, LOC107414458, LOC107423270, LOC107419626, LOC107425891, LOC107430611, LOC107412429, LOC107418662, LOC107415167, LOC107428630, LOC107407932, LOC107422006, LOC107406056, LOC107408722,
LOC107424669, LOC107431679, LOC107422613, LOC107417843, LOC107405725, LOC107419686, LOC107404716, LOC107405010, LOC107435409, LOC107428500, LOC107407715, LOC107426716, LOC107419227, LOC107424860, LOC107409400, LOC107426139, LOC107429571, LOC107404379, LOC107428420, LOC107435592, LOC107423187, LOC107422313, LOC107403652, LOC107429361, LOC107426387,
LOC107435267, LOC107420640, LOC107428049, LOC107416549, LOC107420389, LOC107404313, LOC107434840, LOC107414511, LOC107420219, LOC107403575, LOC107431563, LOC107435412, LOC107422200, LOC107421516, LOC107418000, LOC107413779, LOC107429445, LOC107435459, LOC107429895, LOC107414871, LOC107426111, LOC107418978, LOC107429340, LOC107406701, LOC107418414,
LOC107409394, LOC107430295, LOC107406003, LOC107410717, LOC107422197, LOC107427336, LOC107429435, LOC107406554, LOC107433694, LOC107431738, LOC107406308, LOC107405764, LOC107434128, LOC107417670, LOC107403820, LOC107419309, LOC107430452, LOC107406544, LOC107424084, LOC107420149, LOC107403518, LOC107434884, LOC107405604, LOC107426154, LOC107403537,
LOC107408119, LOC107434031, LOC107428369, LOC107412244, LOC107430889, LOC107415764, LOC107425370, LOC107421951, LOC107431671, LOC107412370, LOC107429485, LOC107429241, LOC107435548, LOC107412954, LOC107422314, LOC107415796, LOC107426662, LOC107409698, LOC107419591, LOC107412379, LOC107413697, LOC107408444, LOC107422682, LOC107432360, LOC107407149,
LOC107409921, LOC107414651, LOC107406353, LOC107431186, LOC107422261, LOC107419775, LOC107410950, LOC107422981, LOC107419062, LOC107408917, LOC107434942, LOC107404029, LOC107426339, LOC107423928, LOC107405638, LOC107412619, LOC107419844, LOC107421155, LOC107420225, LOC107431419, LOC107434499, LOC107404210, LOC107417616, LOC107408670, LOC107406850,
LOC107426065, LOC107433764, LOC107405774, LOC107416156, LOC107432233, LOC107405373, LOC107419978, LOC107405561, LOC107430090, LOC107432777, LOC107413890, LOC107409111, LOC107428400, LOC107413515, LOC107425673, LOC107424319, LOC107432369, LOC107428283, LOC107418290, LOC107419912, LOC107426738, LOC107408395, LOC107406525, LOC107415089, LOC107408661,
LOC107425719, LOC107406938, LOC107405605, LOC107405154, LOC107432722, LOC107422955, LOC107413210, LOC107435341, LOC107425076, LOC107408841, LOC107406235, LOC107409543, LOC107420266, LOC107404972, LOC107409300, LOC107419943, LOC107429407, LOC107426056, LOC107425740, LOC107430217, LOC107408684, LOC107408095, LOC107435786, LOC107426900, LOC107408579,
LOC107406847, LOC107431371, LOC107411786, LOC107422224, LOC107430212, LOC107432178, LOC107416535, LOC107422711, LOC107406023, LOC107433937, LOC107427026, LOC107430989, LOC107418452, LOC107408632, LOC107427587, LOC107410235, LOC107426388, LOC107435417, LOC107417791, LOC107418916, LOC107405024, LOC107431106, LOC107411803, LOC107429606, LOC107435567,
LOC107405807, LOC107416333, LOC107424997, LOC107427964, LOC107434497, LOC107434964, LOC107423484, LOC107414019, LOC107425947, LOC107421704, LOC107424448, LOC107434701, LOC107406319, LOC107404657, LOC107407972, LOC107414475, LOC107422607, LOC107411216, LOC107427990, LOC107427137, LOC107430222, LOC107408545, LOC107415302, LOC107432130, LOC107409374,
LOC107403556, LOC107415367, LOC107403824, LOC107412021, LOC107428125, LOC107433796, LOC107412034, LOC107405403, LOC107405181, LOC107408113, LOC107414843, LOC107434002, LOC107434727, LOC107427837, LOC107407099, LOC107410233, LOC107420468, LOC107425256, LOC107421381, LOC107421992, LOC107430886, LOC107426326, LOC107411021, LOC107426161, LOC107431262,
LOC107420681, LOC107433721, LOC107407431, LOC107424384, LOC107406242, LOC107416638, LOC107431322, LOC107406212, LOC107413125, LOC107418011, LOC107430805, LOC107427573, LOC107408724, LOC107410839, LOC107430463, LOC107427981, LOC107409135, LOC107409090, LOC107432570, LOC107419231, LOC107424341, LOC107415740, LOC107417400, LOC107424493, LOC107415564,
LOC107417926, LOC107406928, LOC107427862, LOC107406481, LOC107410321, LOC107413086, LOC107431041, LOC107412676, LOC107414880, LOC107407904, LOC107406010, LOC107431440, LOC107426416, LOC107416616, LOC107421159, LOC107414452, LOC107432917, LOC107433860, LOC107416392, LOC107421480, LOC107420005, LOC107412587, LOC107430313, LOC107412739, LOC107430314,
LOC107419263, LOC107420740, LOC107417874, LOC107408986, LOC107425938, LOC107435802, LOC107423142, LOC107432461, LOC107435521, LOC107415214, LOC107404803, LOC107432056, LOC107427886, LOC107410922, LOC107426632, LOC107420015, LOC107419800, LOC107416232, LOC107419144, LOC107416548, LOC107426102, LOC107427008, LOC107432055, LOC107415844, LOC107425381,
LOC107407621, LOC107431643, LOC107404098, TRNAK-CUU, LOC107412698, LOC107435415, LOC107434886, LOC107416790, LOC107431071, LOC107411932, LOC107423507, LOC107404395, LOC107407167, LOC107430578, LOC107415880, LOC107404485, LOC107410919, LOC107417036, LOC107416853, LOC107405167, LOC107428365, LOC107416999, LOC107431287, LOC107418611, LOC107431765,
LOC107415403, LOC107433302, LOC107434500, LOC107407921, LOC107429317, LOC107417548, LOC107419731, LOC107413929, LOC107408445, LOC107404750, LOC107403392, LOC107421949, LOC107432484, LOC107424999, LOC107426917, LOC107408827, LOC107416274, LOC107432090, LOC107418631, LOC107407372, LOC107433525, LOC107413244, LOC107430576, LOC107424085, LOC107422070,
LOC107432822, LOC107403405, LOC107419707, LOC107414780, LOC107431527, LOC107428823, LOC107433216, LOC107405215, LOC107421338, LOC107429677, LOC107415473, LOC107404498, LOC107418656, LOC107420954, LOC107423926, LOC107424494, LOC107425717, LOC107435079, LOC107425301, LOC107424080, LOC107424464, LOC107422622, LOC107428119, LOC107403914, LOC107413945,
LOC107412376, LOC107414072, LOC107415531, LOC107420370, LOC107406484, LOC107420928, LOC107404553, LOC107421728, LOC107403506, LOC107430591, LOC107414765, LOC107435942, LOC107430159, LOC107423972, LOC107403471, LOC107414083, LOC107407102, LOC107406609, LOC107425911, LOC107426809, LOC107423161, LOC107412291, LOC107407620, LOC107412899, LOC107411402,
LOC107423626, LOC107424644, LOC107432802, LOC107431995, LOC107413531, LOC107433982, LOC107417626, LOC107407328, LOC107422138, LOC107415001, LOC107417304, LOC107415052, LOC107404659, LOC107418313, LOC107414705, LOC107406841, LOC107419931, LOC107408443, LOC107414745, LOC107430511, LOC107408406, LOC107411027, LOC107428302, LOC107434118, LOC107429124,
LOC107409123, LOC107429799, LOC107403850, LOC107415340, LOC107409590, LOC107421515, LOC107425843, LOC107426297, LOC107418907, LOC107426626, LOC107412875, LOC107416103, LOC107415823, LOC107418633, LOC107406795, LOC107406912, LOC107419648, LOC107420056, LOC107421419, LOC107423128, LOC107412859, LOC107417799, LOC107434049, LOC107411179, LOC107415933,
LOC107424933, LOC107427984, LOC107407364, LOC107421575, LOC107407371, LOC107424822, LOC107406377, LOC107411101, LOC107434871, LOC107412805, LOC107431571, LOC107403502, LOC107429473, LOC107434061, LOC107407714, LOC107435873, LOC107426223, LOC107428339, LOC107423197, LOC107432757, LOC107427468, LOC107409055, LOC107417550, LOC107419020, LOC107420177,
LOC107433820, LOC107405151, LOC107435241, LOC107429806, LOC107422242, LOC107418208, LOC107425887, LOC107425987, LOC107433612, LOC107435190, LOC107412759, LOC107403611, LOC107431962, LOC107412096, LOC107418344, LOC107431610, LOC107409204, LOC107413680, LOC107411897, LOC107413706, LOC107422956, LOC107405601, LOC107421668, LOC107416869, LOC107407230,
LOC107415033, LOC107416340, LOC107412245, LOC107425305, LOC107419861, LOC107419852, LOC107431381, LOC107432001, LOC107429758, LOC107416610, LOC107419730, LOC107404468, LOC107403798, LOC107428036, LOC107419287, LOC107410537, LOC107418842, LOC107426187, LOC107415076, LOC107423936, LOC107408390, LOC107409281, LOC107408946, LOC107419369, LOC107417666,
LOC107429685, LOC107420949, LOC107404075, LOC107413299, LOC107428010, LOC107413619, LOC107434926, LOC107404825, LOC107433840, LOC107406839, LOC107411404, LOC107431650, LOC107427379, LOC107429658, LOC107426983, LOC107407148, LOC107430253, LOC107415580, LOC107424512, LOC107413279, LOC107412177, LOC107425267, LOC107423314, LOC107404725, LOC107408947,
LOC107428848, LOC107424579, LOC107409631, LOC107416264, LOC107424815, LOC107434460, LOC107434498, LOC107407352, LOC107433786, LOC107432485, LOC107426939, LOC107409066, LOC107405400, LOC107427727, LOC107423543, LOC107408068, LOC107407112, LOC107408703, LOC107418227, LOC107407127, LOC107403624, LOC107432470, LOC107421107, LOC107417335, LOC107424616,
LOC107434928, LOC107410316, LOC107404016, LOC107429319, LOC107429820, LOC107425134, LOC107408142, LOC107417223, LOC107427016, LOC107433059, LOC107429454, LOC107432915, LOC107421981, LOC107423136, LOC107413048, LOC107409610, LOC107431079, LOC107435186, LOC107408835, LOC107426848, LOC107435943, LOC107404197, LOC107415927, LOC107420053, LOC107412771,
LOC107406930, LOC107419468, LOC107429416, LOC107429605, LOC107414801, LOC107406020, LOC107404986, LOC107421608, LOC107416263, LOC107430260, LOC107408688, LOC107415728, LOC107433366, LOC107405312, LOC107427133, LOC107435323, LOC107435446, LOC107434798, LOC107407123, LOC107419170, LOC107407054, LOC107404235, LOC107425554, LOC107406843, LOC107424443,
LOC107409476, LOC107410237, LOC107422331, LOC107411293, LOC107408460, LOC107435222, LOC107408628, LOC107405322, LOC107424687, LOC107423053, LOC107403594, LOC107416181, LOC107419288, LOC107431885, LOC107403386, LOC107418314, LOC107430312, LOC107408495, LOC107413362, LOC107405512, LOC107432852, LOC107404348, LOC107404554, LOC107405700, LOC107434512,
LOC107434109, LOC107403395, LOC107409160, LOC107434409, LOC107425436, LOC107429883, LOC107410879, TRNAI-AAU, LOC107405058, LOC107435192, LOC107412171, LOC107423089, LOC107403254, LOC107408435, LOC107406041, LOC107403771, LOC107410225, LOC107428249, LOC107420905, LOC107427963, LOC107434322, LOC107433973, LOC107407303, LOC107424403, LOC107432307,
LOC107434796, LOC107426013, LOC107424460, LOC107430410, LOC107404758, LOC107415015, LOC107415155, LOC107433812, LOC107426169, LOC107433396, LOC107407319, LOC107432265, LOC107416475, LOC107409158, LOC107418540, LOC107415832, LOC107426775, LOC107409340, LOC107404826, LOC107429909, LOC107408646, LOC107415227, LOC107425496, LOC107432016, LOC107435039,
LOC107428677, LOC107433998, LOC107429757, LOC107407302, TRNAF-GAA, LOC107433788, LOC107425252, LOC107432801, LOC107422830, LOC107406432, LOC107413734, LOC107418612, LOC107409098, LOC107407331, LOC107421071, LOC107430400, LOC107419490, LOC107421274, LOC107406637, LOC107420659, LOC107426750, LOC107418953, LOC107421070, LOC107421182, LOC107405530,
LOC107416526, LOC107424446, LOC107420009, LOC107421397, LOC107416388, LOC107414041, LOC107423140, LOC107422654, LOC107422832, LOC107406953, LOC107410870, LOC107413980, LOC107430962, LOC107422883, LOC107414266, LOC107415955, LOC107430801, LOC107407690, LOC107426877, LOC107417108, LOC107407493, LOC107415171, LOC107433698, LOC107426299, LOC107423301,
LOC107413195, LOC107432271, LOC107406138, LOC107424728, LOC107412124, LOC107433368, LOC107414387, LOC107433787, LOC107432351, LOC107431218, LOC107412458, LOC107404731, LOC107408802, LOC107405883, LOC107435774, LOC107430324, LOC107406739, LOC107417265, LOC107431109, LOC107409209, LOC107433941, LOC107427582, LOC107408260, LOC107432057, LOC107420221,
LOC107434248, LOC107421782, LOC107423687, LOC107424709, LOC107428672, LOC107408162, LOC107417919, LOC107414067, LOC107419746, LOC107418422, LOC107435338, LOC107424349, LOC107404173, LOC107413585, LOC107419806, LOC107423505, LOC107418328, LOC107425621, LOC107431761, LOC107403851, LOC107434636, LOC107421866, TRNAT-AGU, LOC107407990, LOC107434703,
LOC107421177, LOC107434230, LOC107426426, LOC107406807, LOC107404833, LOC107406567, LOC107433186, LOC107422508, LOC107407728, LOC107408072, LOC107412071, LOC107435148, LOC107432387, LOC107409205, LOC107419717, LOC107405966, LOC107424364, LOC107424155, LOC107415680, LOC107406520, LOC107411118, LOC107428159, LOC107416161, LOC107431794, LOC107408170,
LOC107432168, LOC107405479, LOC107434164, LOC107416556, LOC107420045, LOC107425560, LOC107415591, LOC107431588, LOC107427868, LOC107428810, LOC107421830, LOC107406925, LOC107406435, LOC107403361, LOC107429776, LOC107426080, LOC107407247, LOC107429570, LOC107424514, LOC107411361, LOC107404940, LOC107435040, LOC107408830, LOC107432851, LOC107421373,
LOC107404216, LOC107418318, LOC107417622, LOC107429846, LOC107414985, LOC107415926, LOC107412404, LOC107423088, LOC107419789, LOC107432091, LOC107426919, LOC107415614, LOC107415825, LOC107433314, LOC107426449, LOC107404467, LOC107421175, LOC107406617, LOC107412618, LOC107414509, LOC107412714, LOC107405738, LOC107435850, LOC107424945, LOC107422102,
LOC107432139, LOC107427351, LOC107430880, LOC107407231, LOC107414108, LOC107409517, LOC107425056, LOC107429563, LOC107423173, LOC107433096, LOC107425216, LOC107422716, LOC107421592, LOC107426689, LOC107418472, LOC107413806, LOC107406921, LOC107427154, LOC107434704, LOC107412512, LOC107426146, LOC107413787, LOC107416564, LOC107417720, LOC107405223,
LOC107429968, LOC107414010, LOC107422878, LOC107410993, LOC107408762, LOC107428317, LOC107432496, LOC107411550, LOC107420739, LOC107403964, LOC107424129, LOC107409085, LOC107412862, LOC107406809, LOC107406836, LOC107406915, LOC107423644, LOC107408911, TRNAE-UUC, LOC107408818, LOC107416482, LOC107433194, LOC107433798, LOC107420882, LOC107414319,
LOC107425327, LOC107405004, LOC107414589, LOC107422497, LOC107423285, LOC107415405, LOC107419891, LOC107423193, LOC107431087, LOC107415438, LOC107425237, LOC107435112, LOC107435387, LOC107423878, LOC107418321, LOC107431945, LOC107409828, LOC107429410, LOC107413852, LOC107428842, LOC107423735, LOC107410028, LOC107432200, LOC107425748, LOC107415503,
LOC107428487, LOC107431342, LOC107434374, LOC107412982, LOC107433992, LOC107425713, LOC107408955, LOC107405846, LOC107433010, LOC107425233, LOC107416985, LOC107434990, LOC107415793, LOC107433432, LOC107420134, LOC107423651, LOC107403436, LOC107412817, LOC107405513, LOC107420769, LOC107423038, LOC107428193, LOC107431314, LOC107414013, LOC107409919,
LOC107424749, LOC107417903, LOC107409109, LOC107416806, LOC107411203, LOC107430434, LOC107404695, LOC107410957, LOC107420602, LOC107420555, LOC107405783, LOC107430197, LOC107425160, LOC107432034, LOC107433215, LOC107417086, LOC107424702, LOC107434440, LOC107416611, LOC107424440, LOC107431072, LOC107403353, LOC107426610, LOC107419586, LOC107408267,
LOC107412534, LOC107405791, LOC107415644, LOC107420431, LOC107421534, LOC107431947, LOC107408812, LOC107429312, LOC107435515, LOC107409182, LOC107415064, LOC107415225, LOC107407843, LOC107415186, LOC107411368, LOC107420395, LOC107429638, LOC107408704, LOC107419646, LOC107434861, LOC107419006, LOC107414284, LOC107406793, LOC107427018, LOC107431507,
LOC107406931, LOC107433131, LOC107413099, LOC107428080, LOC107432342, LOC107427720, LOC107435918, LOC107433859, LOC107413306, LOC107411913, LOC107405529, LOC107431164, LOC107408319, LOC107422950, LOC107428081, LOC107410713, LOC107412122, LOC107431023, LOC107407425, LOC107420848, LOC107419971, LOC107425595, LOC107403507, LOC107405696, LOC107435780,
LOC107408756, LOC107406276, LOC107425227, LOC107407930, LOC107429413, LOC107425197, LOC107412541, LOC107406120, LOC107414434, LOC107409185, LOC107404734, LOC107432531, LOC107412735, LOC107406784, LOC107430982, LOC107428719, LOC107431678, LOC107408164, LOC107426334, LOC107403509, LOC107435788, LOC107417017, LOC107406133, LOC107433495, LOC107428498,
LOC107417252, LOC107420674, LOC107429440, LOC107431425, LOC107407000, LOC107404736, LOC107426606, LOC107432264, LOC107424861, LOC107416619, LOC107407692, LOC107406987, LOC107409578, LOC107424350, LOC107405396, LOC107424654, LOC107432490, LOC107414011, LOC107415058, LOC107408919, LOC107434253, LOC107410987, LOC107433353, LOC107434626, LOC107411401,
LOC107409453, LOC107416447, LOC107411674, LOC107403682, LOC107434961, LOC107413687, LOC107422240, LOC107429964, LOC107425553, LOC107405670, LOC107423051, LOC107414002, LOC107415423, LOC107416066, LOC107433794, LOC107418122, LOC107432838, LOC107406122, LOC107406596, LOC107430779, LOC107413963, LOC107409977, LOC107423498, LOC107435044, LOC107411161,
LOC107411517, LOC107412088, LOC107408944, LOC107425037, LOC107426786, LOC107418249, LOC107407691, LOC107435995, LOC107405940, LOC107425193, LOC107406078, LOC107415085, LOC107416078, LOC107420481, LOC107434930, LOC107404835, LOC107409279, LOC107410613, LOC107404396, LOC107411126, LOC107419839, LOC107429667, LOC107434715, LOC107415056, LOC107423325,
LOC107403945, LOC107415289, LOC107432901, LOC107418574, LOC107433192, LOC107405895, LOC107426287, LOC107429592, LOC107417558, LOC107412989, LOC107426355, LOC107422380, LOC107420835, LOC107422241, LOC107426110, LOC107404164, LOC107424965, LOC107424127, LOC107412789, LOC107404996, LOC107428969, LOC107426715, LOC107407362, LOC107425888, LOC107411779,
LOC107421468, LOC107426390, LOC107405038, LOC107432249, LOC107427222, LOC107430676, LOC107416972, LOC107406108, LOC107412035, LOC107406932, LOC107432572, LOC107428712, LOC107431317, LOC107412602, LOC107417932, LOC107435538, LOC107415293, LOC107407160, LOC107406123, LOC107429118, LOC107429709, LOC107414878, LOC107414009, LOC107434152, LOC107408749,
LOC107427561, LOC107426075, LOC107428305, LOC107430753, LOC107424428, LOC107426143, LOC107428167, LOC107433046, LOC107414861, LOC107423917, LOC107406665, LOC107422945, LOC107416757, LOC107421144, LOC107433115, LOC107429182, LOC107414917, LOC107417155, LOC107403246, LOC107423857, LOC107420506, LOC107423085, LOC107408219, LOC107408391, LOC107405486,
LOC107415435, LOC107411569, LOC107413783, LOC107434018, LOC107406004, LOC107412007, LOC107419945, LOC107426579, LOC107410605, LOC107424430, LOC107415462, LOC107433274, LOC107406767, LOC107408218, LOC107406247, LOC107424661, LOC107403903, LOC107428349, LOC107424435, LOC107417134, LOC107406991, LOC107428040, LOC107404975, LOC107424228, LOC107412481,
LOC107406863, LOC107426527, LOC107433269, LOC107431890, LOC107430031

Product: transcription factor BHLH089
